Heme O biosynthesis in Candidatus Nitrosocosmicus oleophilus

Class: Porphyrin-containing compound metabolism. Proteins placed by automatic annotation (unreviewed entries).

Sub-pathway: heme O from protoheme
Step 1 of 1: heme o synthase (EC 2.5.1.141). Genes: ctaB_1 (NMY3_02985, A0A654MCH4), ctaB_2 (NMY3_03721, A0A654MEI9)
  heme b + (2E,6E)-farnesyl diphosphate + H2O = Fe(II)-heme o + diphosphate [RHEA:28070]
